Gut microbiome atlas model msp_0298: One carbon pool by folate
Organism: unclassified Christensenellaceae-Catabacteriaceae (metagenomic species pangenome msp_0298)
7 reactions.
The model file names no subsystems; reactions are grouped by the subsystem or pathway that their identifiers have in BiGG, VMH, KEGG or MetaCyc, so a group may be only a fragment of its pathway.

reaction | equation | compartment | EC | gene rule | PMID
5,10-methylenetetrahydrofolate:NADP+ oxidoreductase | NADP + 5-10-Methylenetetrahydrofolate ⇌ NADPH + 5-10-Methenyltetrahydrofolate | cytosol | 1.5.1.5 | - | -
5,10-Methenyltetrahydrofolate 5-hydrolase(decyclizing) | H2O + 5-10-Methenyltetrahydrofolate ⇌ H+ + 10-Formyltetrahydrofolate | cytosol | 3.5.4.9, 6.3.4.3 | - | -
10-Formyltetrahydrofolate:L-methionyl-tRNA N-formyltransferase | 10-Formyltetrahydrofolate + L-Methionyl-tRNA → H+ + Tetrahydrofolate + N-Formylmethionyl-tRNA | cytosol | 2.1.2.9 | - | -
Formate:tetrahydrofolate ligase (ADP-forming) | ATP + Formate + Tetrahydrofolate → ADP + Phosphate + 10-Formyltetrahydrofolate | cytosol | 3.5.4.9, 6.3.4.3 | - | -
5,6,7,8-Tetrahydrofolate:NAD+ oxidoreductase | 2 NAD + Tetrahydrofolate ⇌ 2 NADH + 2 H+ + Folate | cytosol | 1.5.1.3 | - | -
rxn03005 | H2O + 5-10-Methenyltetrahydrofolate + GAR → 2 H+ + Tetrahydrofolate + N-Formyl-GAR | cytosol | 2.1.2.2 | - | -
5-methyltetrahydrofolate:NAD+ oxidoreductase | NADH + H+ + 5-10-Methylenetetrahydrofolate → NAD + 5-Methyltetrahydrofolate | cytosol | 1.5.1.20 | - | -